Organism: Lolium perenne
Source: MapMan bin assignment (PLAZA 5.0)

Genes assigned to this bin (3):
- V3.Lp_chr6_0G6580
- V3.Lp_chr3_0G1808
- V3.Lp_chr7_0.1G8864

MapMan bin: External stimuli response > light > UV-B light > transcriptional regulator (HY5)
Identifier: 26.1.3.2
Parent bin: External stimuli response > light > UV-B light
